Organism: Tortispora caseinolytica NRRL Y-17796. Proteins placed by automatic annotation (unreviewed entries).

Sub-pathway: dimethylallyl diphosphate from isopentenyl diphosphate
Step 1 of 1: isopentenyl-diphosphate Delta-isomerase (EC 5.3.3.2). Genes: CANCADRAFT_24856 (A0A1E4TDX3)
  isopentenyl diphosphate = dimethylallyl diphosphate [RHEA:23284]

Pathway: dimethylallyl diphosphate biosynthesis (isoprenoid biosynthesis) in Tortispora caseinolytica NRRL Y-17796.
